L-arginine biosynthesis in Thermanaerovibrio acidaminovorans DSM 6589

Class: Amino-acid biosynthesis. Proteins placed by automatic annotation (unreviewed entries).

Sub-pathway: L-arginine from L-ornithine and carbamoyl phosphate
Step 2 of 3: argininosuccinate synthase (EC 6.3.4.5). Genes: argG (Taci_0753, D1B9N3)
  L-citrulline + L-aspartate + ATP = 2-(N(omega)-L-arginino)succinate + AMP + diphosphate + H(+) [RHEA:10932]
Step 3 of 3: argininosuccinate lyase (EC 4.3.2.1). Genes: argH (Taci_1299, D1B689)
  2-(N(omega)-L-arginino)succinate = fumarate + L-arginine [RHEA:24020]

Sub-pathway: N(2)-acetyl-L-ornithine from L-glutamate
Step 3 of 4: N-acetyl-gamma-glutamyl-phosphate reductase (EC 1.2.1.38). Genes: argC (Taci_0448, D1B8T1)
  N-acetyl-L-glutamate 5-semialdehyde + phosphate + NADP(+) = N-acetyl-L-glutamyl 5-phosphate + NADPH + H(+) [RHEA:21588]
